Organism: Yoonia ponticola. Proteins placed by automatic annotation (unreviewed entries).

Sub-pathway: UMP from uracil
Step 1 of 1: uracil phosphoribosyltransferase (EC 2.4.2.9). Genes: upp (FHS72_002142, A0A7W9F025)
  UMP + diphosphate = 5-phospho-alpha-D-ribose 1-diphosphate + uracil [RHEA:13017]

Pathway: UMP biosynthesis via salvage pathway (pyrimidine metabolism) in Yoonia ponticola.
